GMP biosynthesis in Obba rivulosa

Class: Purine metabolism. Proteins placed by automatic annotation (unreviewed entries).

Sub-pathway: GMP from XMP (L-Gln route)
Step 1 of 1: GMP synthase (glutamine-hydrolyzing) (EC 6.3.5.2). Genes: OBBRIDRAFT_891509 (A0A8E2AQL8)
  XMP + L-glutamine + ATP + H2O = GMP + L-glutamate + AMP + diphosphate + 2 H(+) [RHEA:11680]
